A KEGG organism pathway
Organism: Kaistella haifensis (Prokaryotes > Bacteria > Bacteroidota > Kaistella)
Projected from a reference pathway through KEGG orthologs, so not all of it need apply to this organism.

## Reactions
* Succinate semialdehyde => Succinate. Succinate semialdehyde + NAD+ + H2O <=> Succinate + NADH + H+ (R00713, EC 1.2.1.16). Catalysed by succinate-semialdehyde dehydrogenase / glutarate-semialdehyde dehydrogenase: EG338_00245.
* Succinate semialdehyde => Succinate. Succinate semialdehyde + NADP+ + H2O <=> Succinate + NADPH + H+ (R00714, EC 1.2.1.16, 1.2.1.79). Catalysed by succinate-semialdehyde dehydrogenase / glutarate-semialdehyde dehydrogenase: EG338_00245.
* L-Glutamate <=> Ammonia + 2-Oxoglutarate. L-Glutamate + NADP+ + H2O <=> 2-Oxoglutarate + Ammonia + NADPH + H+ (R00248, EC 1.4.1.4). Catalysed by glutamate dehydrogenase (NADP+): EG338_03895.
* L-Glutamate => L-Glutamine. ATP + L-Glutamate + Ammonia <=> ADP + Orthophosphate + L-Glutamine (R00253, EC 6.3.1.2). Catalysed by glutamine synthetase: EG338_03790.
* L-Glutamine => Ammonia + L-Glutamate. L-Glutamine + H2O <=> L-Glutamate + Ammonia (R00256, EC 6.3.5.5). Catalysed by carbamoyl-phosphate synthase large subunit: EG338_10065; carbamoyl-phosphate synthase small subunit: EG338_10055.
* L-Glutamine => Carbamoyl phosphate. 2 ATP + L-Glutamine + HCO3- + H2O <=> 2 ADP + Orthophosphate + L-Glutamate + Carbamoyl phosphate (R00575, EC 6.3.5.5). Catalysed by carbamoyl-phosphate synthase large subunit: EG338_10065; carbamoyl-phosphate synthase small subunit: EG338_10055.
* 2-Oxoglutaramate => 2-Oxoglutarate. 2-Oxoglutaramate + H2O <=> 2-Oxoglutarate + Ammonia (R00269, EC 3.5.1.3). Catalysed by omega-amidase: EG338_04295.
* L-Glutamine => D-Glucosamine 6-phosphate. L-Glutamine + D-Fructose 6-phosphate <=> L-Glutamate + D-Glucosamine 6-phosphate (R00768, EC 2.6.1.16). Catalysed by glutamine---fructose-6-phosphate transaminase (isomerizing): glmS (EG338_07290).
* L-Glutamine => 5-Phosphoribosylamine. 5-Phosphoribosylamine + Diphosphate + L-Glutamate <=> L-Glutamine + 5-Phospho-alpha-D-ribose 1-diphosphate + H2O (R01072, EC 2.4.2.14). Catalysed by amidophosphoribosyltransferase: EG338_08900.
* (S)-1-Pyrroline-5-carboxylate <=> L-Glutamate. (S)-1-Pyrroline-5-carboxylate + NAD+ + 2 H2O <=> L-Glutamate + NADH + H+ (R00707, EC 1.2.1.88). Catalysed by 1-pyrroline-5-carboxylate dehydrogenase: pruA (EG338_02715), pruA (EG338_08495).
* (S)-1-Pyrroline-5-carboxylate <=> L-Glutamate. (S)-1-Pyrroline-5-carboxylate + NADP+ + 2 H2O <=> L-Glutamate + NADPH + H+ (R00708, EC 1.2.1.88). Catalysed by 1-pyrroline-5-carboxylate dehydrogenase: pruA.
* Pyruvate => L-Alanine. L-Alanine + NAD+ + H2O <=> Pyruvate + Ammonia + NADH + H+ (R00396, EC 1.4.1.1). Catalysed by alanine dehydrogenase: EG338_11475.
* 2-Oxosuccinamate => Oxaloacetate. 2-Oxosuccinamate + H2O <=> Oxaloacetate + Ammonia (R00348, EC 3.5.1.3). Catalysed by omega-amidase: EG338_04295.
* L-Aspartate <=> Oxaloacetate. L-Aspartate + 2-Oxoglutarate <=> Oxaloacetate + L-Glutamate (R00355, EC 2.6.1.1). Catalysed by aspartate aminotransferase: EG338_01150, EG338_10915, EG338_11300.
* L-Aspartate => Oxaloacetate. L-Aspartate + H2O + Oxygen <=> Oxaloacetate + Ammonia + Hydrogen peroxide (R00357, EC 1.4.3.16). Catalysed by L-aspartate oxidase: nadB (EG338_02535).
* L-Asparagine => L-Aspartate. L-Asparagine + H2O <=> L-Aspartate + Ammonia (R00485, EC 3.5.1.1). Catalysed by L-asparaginase: EG338_07455; L-asparaginase / beta-aspartyl-peptidase: EG338_09705.
* L-Aspartate => Fumarate. L-Aspartate <=> Fumarate + Ammonia (R00490, EC 4.3.1.1). Catalysed by aspartate ammonia-lyase: aspA (EG338_12750).
* L-Aspartate <=> L-Asparagine. ATP + L-Aspartate + L-Glutamine + H2O <=> AMP + Diphosphate + L-Asparagine + L-Glutamate (R00578, EC 6.3.5.4). Catalysed by asparagine synthase (glutamine-hydrolysing): EG338_04635, EG338_07565.
* L-Aspartate => N6-(1,2-Dicarboxyethyl)-AMP. GTP + IMP + L-Aspartate <=> GDP + Orthophosphate + N6-(1,2-Dicarboxyethyl)-AMP (R01135, EC 6.3.4.4). Catalysed by adenylosuccinate synthase: EG338_08060.
* N6-(1,2-Dicarboxyethyl)-AMP => Fumarate. N6-(1,2-Dicarboxyethyl)-AMP <=> Fumarate + AMP (R01083, EC 4.3.2.2). Catalysed by adenylosuccinate lyase: EG338_08875.
* L-Aspartate => N-Carbamoyl-L-aspartate. Carbamoyl phosphate + L-Aspartate <=> Orthophosphate + N-Carbamoyl-L-aspartate (R01397, EC 2.1.3.2). Catalysed by aspartate carbamoyltransferase catalytic subunit: EG338_10050.
* L-Aspartate => N-(L-Arginino)succinate. ATP + L-Citrulline + L-Aspartate <=> AMP + Diphosphate + N-(L-Arginino)succinate (R01954, EC 6.3.4.5). Catalysed by argininosuccinate synthase: argG (EG338_09210).
* N-(L-Arginino)succinate => Fumarate. N-(L-Arginino)succinate <=> Fumarate + L-Arginine (R01086, EC 4.3.2.1). Catalysed by argininosuccinate lyase: argH (EG338_09240).

Name of this pathway: Alanine, aspartate and glutamate metabolism - Kaistella haifensis
KEGG pathway khi00250
Class: Metabolism > Amino acid metabolism
